Pentose phosphate pathway in Cellulomonas cellasea

Class: Carbohydrate degradation. Proteins placed by automatic annotation (unreviewed entries).

Sub-pathway: D-glyceraldehyde 3-phosphate and beta-D-fructose 6-phosphate from D-ribose 5-phosphate and D-xylulose 5-phosphate (non-oxidative stage)
Step 2 of 3: transaldolase (EC 2.2.1.2). Genes: talA (CCE01nite_29570, A0A4Y3L224)
  D-sedoheptulose 7-phosphate + D-glyceraldehyde 3-phosphate = D-erythrose 4-phosphate + beta-D-fructose 6-phosphate [RHEA:17053]

Sub-pathway: D-ribulose 5-phosphate from D-glucose 6-phosphate (oxidative stage)
Step 1 of 3: glucose-6-phosphate dehydrogenase (NADP(+)) (EC 1.1.1.49); glucose-6-phosphate dehydrogenase [NAD(P)(+)] (EC 1.1.1.363). Genes: zwf_1 (CCE01nite_17160, A0A4Y3KV97), zwf_2 (CCE01nite_29580, A0A4Y3KX86)
  D-glucose 6-phosphate + NADP(+) = 6-phospho-D-glucono-1,5-lactone + NADPH + H(+) [RHEA:15841]
Step 2 of 3: 6-phosphogluconolactonase (EC 3.1.1.31). Genes: pgl (CCE01nite_29600, A0A4Y3KX07)
  6-phospho-D-glucono-1,5-lactone + H2O = 6-phospho-D-gluconate + H(+) [RHEA:12556]
